Glycolysis in Taibaiella chishuiensis

Class: Carbohydrate degradation. Proteins placed by automatic annotation (unreviewed entries).

Sub-pathway: D-glyceraldehyde 3-phosphate and glycerone phosphate from D-glucose
Step 2 of 4: glucose-6-phosphate isomerase (EC 5.3.1.9). Genes: pgi (B0I18_10529, A0A2P8D2P0)
  alpha-D-glucose 6-phosphate = beta-D-fructose 6-phosphate [RHEA:11816]
Step 3 of 4: 6-phosphofructokinase (EC 2.7.1.11). Genes: pfkA (B0I18_11482, A0A2P8CV82)
  beta-D-fructose 6-phosphate + ATP = beta-D-fructose 1,6-bisphosphate + ADP + H(+) [RHEA:16109]

Sub-pathway: D-glyceraldehyde 3-phosphate from glycerone phosphate
Step 1 of 1: triose-phosphate isomerase (EC 5.3.1.1). Genes: tpiA (B0I18_11385, A0A2P8CVS1)
  D-glyceraldehyde 3-phosphate = dihydroxyacetone phosphate [RHEA:18585]

Sub-pathway: pyruvate from D-glyceraldehyde 3-phosphate
Step 2 of 5: phosphoglycerate kinase (EC 2.7.2.3). Genes: pgk (B0I18_11712, A0A2P8CR37)
  (2R)-3-phosphoglycerate + ATP = (2R)-3-phospho-glyceroyl phosphate + ADP [RHEA:14801]
Step 3 of 5: phosphoglycerate mutase (2,3-diphosphoglycerate-dependent) (EC 5.4.2.11); phosphoglycerate mutase (2,3-diphosphoglycerate-independent) (EC 5.4.2.12). Genes: gpmI (B0I18_10753, A0A2P8D090)
  (2R)-2-phosphoglycerate = (2R)-3-phosphoglycerate [RHEA:15901]
Step 4 of 5: phosphopyruvate hydratase (EC 4.2.1.11). Genes: eno (B0I18_104268, A0A2P8D4N1)
  (2R)-2-phosphoglycerate = phosphoenolpyruvate + H2O [RHEA:10164]
Step 5 of 5: pyruvate kinase (EC 2.7.1.40). Genes: B0I18_103225 (A0A2P8D615)
  pyruvate + ATP = phosphoenolpyruvate + ADP + H(+) [RHEA:18157]
